Organism: Lonicera japonica
Source: MapMan bin assignment (PLAZA 5.0)

Hydroxymethyltransferase (3):
Lju912A1T31, Lj6C380T12, Lj9A303T72

MapMan bin: Amino acid metabolism > biosynthesis > serine family > glycine
Identifier: 4.1.4.3
Parent bin: Amino acid metabolism > biosynthesis > serine family
Child terms with annotated genes: Amino acid metabolism > biosynthesis > serine family > glycine > serine hydroxymethyltransferase (SHM) (3)
